Formaldehyde assimilation via RuMP pathway in Paenibacillus kribbensis

Class: One-carbon metabolism. Proteins placed by automatic annotation (unreviewed entries).

Sub-pathway: D-fructose 6-phosphate from D-ribulose 5-phosphate and formaldehyde
Step 1 of 2: 3-hexulose-6-phosphate synthase (EC 4.1.2.43). Genes: B4V02_00905 (A0A222WGT2)
  D-ribulose 5-phosphate + formaldehyde = D-arabino-hex-3-ulose 6-phosphate [RHEA:25201]
